A KEGG organism pathway
Organism: Weissella confusa (Prokaryotes > Bacteria > Bacilli > Weissella)
The steps and any description are KEGG's general ones. This genome's genes are matched to them by orthology.

Reactions
- L-Glutamate => L-Glutamine. ATP + L-Glutamate + Ammonia <=> ADP + Orthophosphate + L-Glutamine (R00253, EC 6.3.1.2). Catalysed by glutamine synthetase: glnA (C6P13_02245).
- L-Glutamine => Ammonia + L-Glutamate. L-Glutamine + H2O <=> L-Glutamate + Ammonia (R00256, EC 3.5.1.2, 6.3.5.5). Catalysed by carbamoyl-phosphate synthase large subunit: C6P13_07505, C6P13_07810; carbamoyl-phosphate synthase small subunit: C6P13_07510, C6P13_07815; phosphoribosylformylglycinamidine synthase subunit PurQ / glutaminase: C6P13_03170.
- L-Glutamine => Carbamoyl phosphate. 2 ATP + L-Glutamine + HCO3- + H2O <=> 2 ADP + Orthophosphate + L-Glutamate + Carbamoyl phosphate (R00575, EC 6.3.5.5). Catalysed by carbamoyl-phosphate synthase large subunit: C6P13_07505, C6P13_07810; carbamoyl-phosphate synthase small subunit: C6P13_07510, C6P13_07815.
- L-Glutamine => D-Glucosamine 6-phosphate. L-Glutamine + D-Fructose 6-phosphate <=> L-Glutamate + D-Glucosamine 6-phosphate (R00768, EC 2.6.1.16). Catalysed by glutamine---fructose-6-phosphate transaminase (isomerizing): glmS (C6P13_06495).
- L-Glutamine => 5-Phosphoribosylamine. 5-Phosphoribosylamine + Diphosphate + L-Glutamate <=> L-Glutamine + 5-Phospho-alpha-D-ribose 1-diphosphate + H2O (R01072, EC 2.4.2.14). Catalysed by amidophosphoribosyltransferase: C6P13_03180.
- L-Asparagine => L-Aspartate. L-Asparagine + H2O <=> L-Aspartate + Ammonia (R00485, EC 3.5.1.1). Catalysed by L-asparaginase: C6P13_00615.
- L-Aspartate => Fumarate. L-Aspartate <=> Fumarate + Ammonia (R00490, EC 4.3.1.1). Catalysed by aspartate ammonia-lyase: C6P13_07700.
- L-Aspartate => N6-(1,2-Dicarboxyethyl)-AMP. GTP + IMP + L-Aspartate <=> GDP + Orthophosphate + N6-(1,2-Dicarboxyethyl)-AMP (R01135, EC 6.3.4.4). Catalysed by adenylosuccinate synthase: C6P13_08830.
- N6-(1,2-Dicarboxyethyl)-AMP => Fumarate. N6-(1,2-Dicarboxyethyl)-AMP <=> Fumarate + AMP (R01083, EC 4.3.2.2). Catalysed by adenylosuccinate lyase: C6P13_07495.
- L-Aspartate => N-Carbamoyl-L-aspartate. Carbamoyl phosphate + L-Aspartate <=> Orthophosphate + N-Carbamoyl-L-aspartate (R01397, EC 2.1.3.2). Catalysed by aspartate carbamoyltransferase catalytic subunit: C6P13_07825.

This pathway is Alanine, aspartate and glutamate metabolism - Weissella confusa.
KEGG pathway wcf00250
Class: Metabolism > Amino acid metabolism
